Folate biosynthesis - Sulfuracidifex metallicus
KEGG pathway smet00790
Organism: Sulfuracidifex metallicus (Prokaryotes > Archaea > Thermoproteota > Sulfuracidifex)
Genes are placed on KEGG's reference pathway by orthology. The organism may not use every step.
Class: Metabolism > Metabolism of cofactors and vitamins

Molybdenum cofactor biosynthesis, GTP => molybdenum cofactor (module M00880, complete in this genome):
(1) GTP => (8S)-3',8-Cyclo-7,8-dihydroguanosine 5'-triphosphate. GTP + S-Adenosyl-L-methionine + Reduced acceptor <=> (8S)-3',8-Cyclo-7,8-dihydroguanosine 5'-triphosphate + 5'-Deoxyadenosine + L-Methionine + Acceptor (R09394, EC 4.1.99.22). Catalysed by GTP 3',8-cyclase: moaA (RQ359_000688).
(2) (8S)-3',8-Cyclo-7,8-dihydroguanosine 5'-triphosphate => Precursor Z. (8S)-3',8-Cyclo-7,8-dihydroguanosine 5'-triphosphate + H2O <=> Precursor Z + Diphosphate (R11372, EC 4.6.1.17). Catalysed by cyclic pyranopterin monophosphate synthase: moaC (RQ359_000665).
(3) Precursor Z => Molybdopterin. Precursor Z + 2 Thiocarboxy-[sulfur-carrier protein] <=> Molybdopterin + 2 Sulfur-carrier protein (R09395, EC 2.8.1.12). Catalysed by MoaE-MoaD fusion protein: RQ359_001759.
(4) Molybdopterin => Adenylated molybdopterin. ATP + Molybdopterin <=> Diphosphate + Adenylated molybdopterin (R09726, EC 2.7.7.75). Catalysed by molybdopterin adenylyltransferase: RQ359_002201.
(5) Adenylated molybdopterin => Molybdoenzyme molybdenum cofactor. Adenylated molybdopterin + Molybdate <=> Molybdoenzyme molybdenum cofactor + AMP + H2O (R09735, EC 2.10.1.1). Catalysed by molybdopterin molybdotransferase: RQ359_000517.

PreQ1 biosynthesis, GTP => 7-Aminomethyl-7-deazaguanine (module M00988, partly present):
(1) GTP => Formamidopyrimidine nucleoside triphosphate. GTP + H2O <=> Formamidopyrimidine nucleoside triphosphate (R00428, EC 3.5.4.16). Catalysed by GTP cyclohydrolase IA: folE (RQ359_000686).
(2) Formamidopyrimidine nucleoside triphosphate => 2,5-Diaminopyrimidine nucleoside triphosphate. Formamidopyrimidine nucleoside triphosphate + H2O <=> 2,5-Diaminopyrimidine nucleoside triphosphate + Formate (R05046, EC 3.5.4.16). Catalysed by GTP cyclohydrolase IA: folE.
(3) 2,5-Diaminopyrimidine nucleoside triphosphate <=> 2,5-Diamino-6-(5'-triphosphoryl-3',4'-trihydroxy-2'-oxopentyl)-amino-4-oxopyrimidine (R05048, EC 3.5.4.16). Catalysed by GTP cyclohydrolase IA: folE.
(4) 2,5-Diamino-6-(5'-triphosphoryl-3',4'-trihydroxy-2'-oxopentyl)-amino-4-oxopyrimidine => 7,8-Dihydroneopterin 3'-triphosphate. 7,8-Dihydroneopterin 3'-triphosphate + H2O <=> 2,5-Diamino-6-(5'-triphosphoryl-3',4'-trihydroxy-2'-oxopentyl)-amino-4-oxopyrimidine (R04639, EC 3.5.4.16). Catalysed by GTP cyclohydrolase IA: folE.
(5) 7,8-Dihydroneopterin 3'-triphosphate => 6-Carboxy-5,6,7,8-tetrahydropterin. Reaction R09959. No gene is listed for this step.
(6) 6-Carboxy-5,6,7,8-tetrahydropterin => 7-Carboxy-7-carbaguanine. 6-Carboxy-5,6,7,8-tetrahydropterin <=> 7-Carboxy-7-carbaguanine + Ammonia (R10002, EC 4.3.99.3). Catalysed by 7-carboxy-7-deazaguanine synthase: RQ359_000566.
(7) 7-Carboxy-7-carbaguanine => 7-Cyano-7-carbaguanine. 2 ATP + Ammonia + 7-Carboxy-7-carbaguanine <=> 2 AMP + 2 Diphosphate + 7-Cyano-7-carbaguanine (R09978, EC 6.3.4.20). Catalysed by 7-cyano-7-deazaguanine synthase: RQ359_000246, RQ359_001029, RQ359_002197.
(8) 7-Cyano-7-carbaguanine => 7-Aminomethyl-7-carbaguanine. Reaction R07605. No gene is listed for this step.

Further reactions:
* 6-(Hydroxymethyl)-7,8-dihydropterin => 6-Hydroxymethyl-7,8-dihydropterin diphosphate. ATP + 6-(Hydroxymethyl)-7,8-dihydropterin <=> AMP + 6-Hydroxymethyl-7,8-dihydropterin diphosphate (R03503, EC 2.7.6.3). Catalysed by 2-amino-4-hydroxy-6-hydroxymethyldihydropteridine diphosphokinase: RQ359_001772.
* 4-(beta-D-Ribofuranosyl)aniline 5'-phosphate + 6-Hydroxymethyl-7,8-dihydropterin diphosphate => N-[(7,8-Dihydropterin-6-yl)methyl]-4-(beta-D-ribofuranosyl)aniline 5'-phosphate. 6-Hydroxymethyl-7,8-dihydropterin diphosphate + 4-(beta-D-Ribofuranosyl)aniline 5'-phosphate <=> N-[(7,8-Dihydropterin-6-yl)methyl]-4-(beta-D-ribofuranosyl)aniline 5'-phosphate + Diphosphate (R10339, EC 2.5.1.105). Catalysed by 7,8-dihydropterin-6-yl-methyl-4-(beta-D-ribofuranosyl)aminobenzene 5'-phosphate synthase: RQ359_001128.
* 4a-Hydroxytetrahydrobiopterin => Dihydrobiopterin. 4a-Hydroxytetrahydrobiopterin <=> Dihydrobiopterin + H2O (R04734, EC 4.2.1.96). Catalysed by 4a-hydroxytetrahydrobiopterin dehydratase: RQ359_001555.
* Molybdoenzyme molybdenum cofactor => Guanylyl molybdenum cofactor. Molybdoenzyme molybdenum cofactor + GTP <=> Guanylyl molybdenum cofactor + Diphosphate (R11581, EC 2.7.7.77). Catalysed by molybdenum cofactor guanylyltransferase: RQ359_000516.
* Molybdoenzyme molybdenum cofactor => Cytidylyl molybdenum cofactor. Molybdoenzyme molybdenum cofactor + CTP <=> Cytidylyl molybdenum cofactor + Diphosphate (R11582, EC 2.7.7.76). Catalysed by molybdenum cofactor cytidylyltransferase: RQ359_001794.
* 5,6,7,8-Tetrahydromethanopterin => Tetrahydrosarcinapterin. ATP + 5,6,7,8-Tetrahydromethanopterin + L-Glutamate <=> ADP + Orthophosphate + Tetrahydrosarcinapterin (R09594, EC 6.3.2.33). Catalysed by tetrahydromethanopterin:alpha-L-glutamate ligase: RQ359_001712.
* 5-Phospho-alpha-D-ribose 1-diphosphate + 4-Hydroxybenzoate => 4-(beta-D-Ribofuranosyl)phenol 5'-phosphate. 5-Phospho-alpha-D-ribose 1-diphosphate + 4-Hydroxybenzoate <=> 4-(beta-D-Ribofuranosyl)phenol 5'-phosphate + CO2 + Diphosphate (R11102, EC 2.4.2.54). Catalysed by beta-ribofuranosylaminobenzene 5'-phosphate synthase: RQ359_000680.

Modules complete in this genome:
* Molybdenum cofactor biosynthesis, GTP => molybdenum cofactor (M00880)
